Araha.33366s0002 targets
Arabidopsis halleri, PlantRegMap

Method: promoter scan with the factor's binding motif, no further support

Genes with the motif in their promoter (309):
Araha.20936s0002, Araha.8819s0010, Araha.5954s0003, Araha.52302s0001, Araha.31859s0001, Araha.2152s0007, Araha.12970s0007, Araha.72494s0001, Araha.30709s0002, Araha.9950s0004, Araha.3134s0019, Araha.3485s0001, Araha.27014s0005, Araha.18459s0013, Araha.3199s0024, Araha.3822s0001, Araha.4014s0002, Araha.1435s0001, Araha.57783s0001, Araha.7496s0003, Araha.3212s0006, Araha.4378s0002, Araha.42290s0002, Araha.24198s0005, Araha.1948s0001,
Araha.28706s0001, Araha.4822s0006, Araha.0513s0002, Araha.5635s0006, Araha.23334s0003, Araha.9617s0011, Araha.6747s0004, Araha.13360s0010, Araha.4252s0002, Araha.13406s0006, Araha.33322s0005, Araha.11871s0001, Araha.33728s0003, Araha.13660s0006, Araha.1610s0019, Araha.21076s0003, Araha.0138s0004, Araha.9917s0004, Araha.29511s0002, Araha.11370s0001, Araha.2584s0012, Araha.11756s0377, Araha.16488s0012, Araha.4815s0002, Araha.15535s0001,
Araha.16722s0001, Araha.7254s0006, Araha.2295s0001, Araha.7784s0004, Araha.7942s0002, Araha.48801s0001, Araha.11756s0316, Araha.2490s0016, Araha.31673s0001, Araha.6867s0001, Araha.14499s0002, Araha.41446s0001, Araha.13521s0002, Araha.5826s0010, Araha.44831s0001, Araha.6729s0001, Araha.0408s0005, Araha.33728s0004, Araha.34620s0001, Araha.3415s0002, Araha.9447s0001, Araha.33702s0007, Araha.2885s0001, Araha.5765s0003, Araha.1745s0001,
Araha.16488s0006, Araha.5150s0021, Araha.1561s0001, Araha.15042s0001, Araha.36475s0001, Araha.1159s0013, Araha.1610s0020, Araha.0074s0002, Araha.0398s0001, Araha.34831s0003, Araha.5506s0001, Araha.27154s0001, Araha.29924s0001, Araha.12571s0001, Araha.2541s0016, Araha.8022s0001, Araha.3372s0002, Araha.4965s0007, Araha.59149s0001, Araha.39649s0005, Araha.24486s0001, Araha.12732s0009, Araha.26860s0001, Araha.10123s0001, Araha.31974s0002,
Araha.1138s0015, Araha.2363s0004, Araha.0351s0007, Araha.14772s0002, Araha.13660s0011, Araha.22416s0001, Araha.1865s0008, Araha.41332s0002, Araha.12215s0009, Araha.1131s0001, Araha.13048s0012, Araha.18863s0002, Araha.13048s0002, Araha.31037s0001, Araha.17197s0001, Araha.3809s0009, Araha.12200s0002, Araha.16649s0002, Araha.17879s0004, Araha.31314s0001, Araha.14034s0012, Araha.3403s0034, Araha.11312s0004, Araha.10643s0003, Araha.4531s0025,
Araha.13116s0006, Araha.8674s0019, Araha.9898s0001, Araha.6102s0006, Araha.19571s0002, Araha.5929s0004, Araha.15606s0002, Araha.12769s0001, Araha.5618s0009, Araha.33965s0001, Araha.7802s0009, Araha.16488s0011, Araha.18479s0002, Araha.10304s0008, Araha.2633s0002, Araha.65484s0001, Araha.6257s0004, Araha.10656s0011, Araha.13289s0002, Araha.16937s0002, Araha.5854s0007, Araha.8830s0004, Araha.20723s0001, Araha.19997s0007, Araha.31737s0005,
Araha.5667s0005, Araha.3948s0001, Araha.20565s0004, Araha.4629s0011, Araha.12168s0004, Araha.32752s0001, Araha.33903s0001, Araha.33550s0005, Araha.0188s0001, Araha.10136s0001, Araha.1089s0002, Araha.10817s0001, Araha.15627s0016, Araha.52188s0001, Araha.16649s0003, Araha.28820s0004, Araha.7767s0003, Araha.42864s0002, Araha.27473s0001, Araha.21054s0001, Araha.3676s0001, Araha.16970s0001, Araha.67361s0003, Araha.24747s0001, Araha.12605s0013,
Araha.41812s0001, Araha.23368s0028, Araha.0550s0002, Araha.27173s0002, Araha.4531s0011, Araha.0398s0004, Araha.3287s0010, Araha.7381s0008, Araha.8689s0017, Araha.3868s0014, Araha.2152s0019, Araha.7381s0007, Araha.35963s0001, Araha.10780s0001, Araha.4629s0012, Araha.67361s0002, Araha.10017s0002, Araha.1835s0007, Araha.6970s0020, Araha.3212s0005, Araha.1403s0002, Araha.2360s0003, Araha.32752s0003, Araha.24814s0001, Araha.2214s0015,
Araha.8952s0005, Araha.1420s0009, Araha.16716s0001, Araha.21076s0004, Araha.33392s0001, Araha.15726s0003, Araha.0092s0001, Araha.3424s0001, Araha.1117s0002, Araha.12210s0019, Araha.4687s0010, Araha.4822s0009, Araha.53565s0001, Araha.28036s0007, Araha.53526s0001, Araha.7720s0002, Araha.11000s0001, Araha.11010s0005, Araha.27194s0003, Araha.3287s0020, Araha.20024s0001, Araha.22758s0001, Araha.0550s0029, Araha.56367s0001, Araha.17110s0001,
Araha.4010s0004, Araha.24857s0001, Araha.14546s0001, Araha.21192s0006, Araha.12291s0011, Araha.38138s0001, Araha.3199s0031, Araha.0661s0015, Araha.3152s0009, Araha.16488s0007, Araha.57288s0003, Araha.14227s0008, Araha.6375s0001, Araha.28036s0004, Araha.45747s0002, Araha.31737s0009, Araha.27173s0003, Araha.13048s0011, Araha.0773s0005, Araha.27649s0001, Araha.5333s0002, Araha.17825s0001, Araha.1164s0003, Araha.5366s0009, Araha.29831s0004,
Araha.8689s0010, Araha.39348s0001, Araha.11756s0420, Araha.28176s0001, Araha.1435s0008, Araha.2584s0005, Araha.1853s0009, Araha.14860s0002, Araha.14286s0002, Araha.0391s0007, Araha.51012s0002, Araha.3093s0024, Araha.6740s0002, Araha.21611s0002, Araha.6120s0001, Araha.32703s0005, Araha.1612s0015, Araha.12168s0005, Araha.3696s0013, Araha.6310s0008, Araha.4010s0003, Araha.11756s0253, Araha.6678s0008, Araha.3284s0002, Araha.10973s0008,
Araha.18825s0002, Araha.36951s0001, Araha.0293s0001, Araha.23607s0002, Araha.27285s0003, Araha.10294s0001, Araha.4189s0008, Araha.66627s0001, Araha.67980s0001, Araha.46557s0002, Araha.16525s0005, Araha.3837s0006, Araha.2912s0003, Araha.6257s0005, Araha.2133s0001, Araha.8614s0008, Araha.0122s0003, Araha.12162s0003, Araha.21986s0001, Araha.54230s0001, Araha.14454s0005, Araha.36939s0001, Araha.1865s0009, Araha.5058s0001, Araha.1971s0015,
Araha.58853s0002, Araha.10539s0004, Araha.12450s0004, Araha.63922s0001, Araha.1971s0014, Araha.33702s0006, Araha.7513s0002, Araha.23957s0001, Araha.6343s0012
